Multi-process regulation > RAM (Regulation of Ace2 and Morphogenesis) signalling > scaffold component (FRY)
Avicennia marina, MapMan bin assignment (PLAZA 5.0)

Identifier: 27.12.5
Parent bin: Multi-process regulation > RAM (Regulation of Ace2 and Morphogenesis) signalling

Genes assigned to this bin (1):
- MSTRG.3380
